Bacterial secretion system - Borrelia coriaceae
KEGG pathway bcoi03070
Organism: Borrelia coriaceae (Prokaryotes > Bacteria > Spirochaetota > Borrelia)
The steps and any description are KEGG's general ones. This genome's genes are matched to them by orthology.
Only part of this genome's gene assignments is listed here.
Class: Environmental Information Processing > Membrane transport

Gram-negative bacteria secrete a wide range of proteins whose functions include biogenesis of organelles, such as pilli and flagella, nutrient acquisition, virulence, and efflux of drugs and other toxins. Six distinct secretion systems have been shown to mediate protein export through the inner and outer membranes of Gram-negative bacteria. These pathways are highly conserved throughout the Gram-negative bacterial species. In Gram-positive bacteria, secreted proteins are commonly translocated across the single membrane by the Sec pathway or the two-arginine (Tat) pathway.

Genes:
secA (bcCo53_000149): preprotein translocase subunit SecA [K03070; EC 7.4.2.8]
secD (bcCo53_000652): preprotein translocase subunit SecD [K03072]
secE (bcCo53_000385): preprotein translocase subunit SecE [K03073]
secF (bcCo53_000653): preprotein translocase subunit SecF [K03074]
secG (bcCo53_000053): preprotein translocase subunit SecG [K03075]
secY (bcCo53_000497): preprotein translocase subunit SecY [K03076]
ffh (bcCo53_000694): signal recognition particle subunit SRP54 [K03106; EC 3.6.5.4]
ftsY (bcCo53_000075): fused signal recognition particle receptor [K03110]
yajC (bcCo53_000651): preprotein translocase subunit YajC [K03210]
yidC (bcCo53_000436): YidC/Oxa1 family membrane protein insertase [K03217]
